L-methionine biosynthesis via salvage pathway in Malassezia globosa CBS 7966

Class: Amino-acid biosynthesis. Proteins placed by automatic annotation (unreviewed entries).

Sub-pathway: S-methyl-5-thio-alpha-D-ribose 1-phosphate from S-methyl-5'-thioadenosine (phosphorylase route)
Step 1 of 1: S-methyl-5'-thioadenosine phosphorylase (EC 2.4.2.28). Genes: MGL_2916 (A8Q6C0)
  S-methyl-5'-thioadenosine + phosphate = 5-(methylsulfanyl)-alpha-D-ribose 1-phosphate + adenine [RHEA:11852]
